FMN biosynthesis in Paraperlucidibaca baekdonensis

Class: Cofactor biosynthesis. Proteins placed by automatic annotation (unreviewed entries).

Sub-pathway: FMN from riboflavin (ATP route)
Step 1 of 1: riboflavin kinase (EC 2.7.1.26); FAD synthase (EC 2.7.7.2). Genes: DFR26_0751 (A0A3E0HAH9)
  riboflavin + ATP = FMN + ADP + H(+) [RHEA:14357]
  FMN + ATP + H(+) = FAD + diphosphate [RHEA:17237]
